Protoporphyrin-IX biosynthesis in Isoptericola sediminis

Class: Porphyrin-containing compound metabolism. Proteins placed by automatic annotation (unreviewed entries).

Sub-pathway: 5-aminolevulinate from L-glutamyl-tRNA(Glu)
Step 1 of 2: glutamyl-tRNA reductase (EC 1.2.1.70). Genes: hemA (HLI28_02635, A0A849K025)
  (S)-4-amino-5-oxopentanoate + tRNA(Glu) + NADP(+) = L-glutamyl-tRNA(Glu) + NADPH + H(+) [RHEA:12344]
Step 2 of 2: glutamate-1-semialdehyde 2,1-aminomutase (EC 5.4.3.8). Genes: hemL (HLI28_02670, A0A849K3U2)
  (S)-4-amino-5-oxopentanoate = 5-aminolevulinate [RHEA:14265]

Sub-pathway: coproporphyrinogen-III from 5-aminolevulinate
Step 1 of 4: porphobilinogen synthase (EC 4.2.1.24). Genes: hemB (HLI28_02665, A0A849JV11)
  2 5-aminolevulinate = porphobilinogen + 2 H2O + H(+) [RHEA:24064]
Step 3 of 4: uroporphyrinogen-III synthase (EC 4.2.1.75). Genes: HLI28_02660 (A0A849KD06)
  hydroxymethylbilane = uroporphyrinogen III + H2O [RHEA:18965]
Step 4 of 4: uroporphyrinogen decarboxylase (EC 4.1.1.37). Genes: hemE (HLI28_02640, A0A849K314)
  uroporphyrinogen III + 4 H(+) = coproporphyrinogen III + 4 CO2 [RHEA:19865]
